One subsystem of AGORA2 Bacteroides uniformis ERR2221138, a genome-scale metabolic model of Bacteroides uniformis ERR2221138, version 2.01: 8 reactions and 12 genes.

- L-alanine + H2O + NAD+ <-> H+ + NADH + Ammonium + Pyruvate in the cytosol. Alanine dehydrogenase (EC 1.4.1.1), encoded by ERR2221138.contigs.RAST.CDS.699. MetaNetX MNXR81648.
- L-alanine <-> D-alanine in the cytosol. Alanine Racemase (EC 5.1.1.1), encoded by ERR2221138.contigs.RAST.CDS.1634. Rhea 20252; KEGG R00401; MetaNetX MNXR95693.
- 2 D-alanine + ATP -> ADP + D-Alanyl-D-alanine + H+ + phosphate in the cytosol. D-alanine--D-alanine ligase (EC 6.3.2.4), no gene assigned. MetaNetX MNXR614.
- L-aspartate + ATP + L-citrulline -> AMP + N(omega)-(L-Arginino)succinate + H+ + Diphosphate in the cytosol. Argininosuccinate Synthase (EC 6.3.4.5), encoded by ERR2221138.contigs.RAST.CDS.2097. Rhea 10935; KEGG R01954; MetaNetX MNXR95949.
- N(omega)-(L-Arginino)succinate <-> L-arginine + Fumarate in the cytosol. Argininosuccinate Lyase (EC 4.3.2.1), encoded by ERR2221138.contigs.RAST.CDS.2117. Rhea 24023; KEGG R01086; MetaNetX MNXR95948.
- L-aspartate + ATP + L-glutamine + H2O -> AMP + L-asparagine + L-glutamate + H+ + Diphosphate in the cytosol. Asparagine Synthase (Glutamine-Hydrolysing) (EC 6.3.5.4), encoded by ERR2221138.contigs.RAST.CDS.308 or ERR2221138.contigs.RAST.CDS.3184. Rhea 12231; KEGG R00578; MetaNetX MNXR96059.
- 2-Oxoglutarate + L-aspartate <-> L-glutamate + Oxaloacetate in the cytosol. Aspartate Transaminase (EC 2.6.1.1), encoded by ERR2221138.contigs.RAST.CDS.663 or ERR2221138.contigs.RAST.CDS.1722 or ERR2221138.contigs.RAST.CDS.2007 or ERR2221138.contigs.RAST.CDS.1341 or ERR2221138.contigs.RAST.CDS.3309. Rhea 21827; KEGG R00355; MetaNetX MNXR96079.
- L-aspartate + ATP + Ammonium -> AMP + L-asparagine + H+ + Diphosphate in the cytosol. asparagine synthetase (EC 6.3.1.1), encoded by ERR2221138.contigs.RAST.CDS.3473. MetaNetX MNXR81756.

Subsystem: Alanine and aspartate metabolism